MapMan bin: Lipid metabolism > phytosterol biosynthesis > plant sterol pathway > sterol delta14 reductase
Species: Pisum sativum
Database: MapMan bin assignment (PLAZA 5.0)
Identifier: 5.5.1.3
Parent bin: Lipid metabolism > phytosterol biosynthesis > plant sterol pathway

Genes assigned to this bin (1):
- Psat6g078920
